4-aminobutanoate degradation in Anser cygnoides

Class: Amino-acid degradation. Proteins placed by automatic annotation (unreviewed entries).

Member: succinate-semialdehyde dehydrogenase (NAD(+)) (EC 1.2.1.24); succinate-semialdehyde dehydrogenase [NAD(P)(+)] (EC 1.2.1.16). Genes: ENSACDG00005007664.1 (A0A8B9IIC1)
  succinate semialdehyde + NAD(+) + H2O = succinate + NADH + 2 H(+) [RHEA:13217]
